Nitrogen metabolism - Desulfofustis limnaeus
KEGG pathway dlm00910
Organism: Desulfofustis limnaeus (Prokaryotes > Bacteria > Thermodesulfobacteriota > Desulfofustis)
Projected from a reference pathway through KEGG orthologs, so not all of it need apply to this organism.
Class: Metabolism > Energy metabolism

Dissimilatory nitrate reduction, nitrate => ammonia (module M00530, complete in this genome):
(1) Nitrate => Nitrite. Nitrite + Acceptor + H2O <=> Nitrate + Reduced acceptor (R00798, EC 1.7.99.-). Catalysed by nitrate reductase / nitrite oxidoreductase, alpha subunit: narG (DPPLL_24830); nitrate reductase / nitrite oxidoreductase, beta subunit: DPPLL_24860; nitrate reductase gamma subunit: narI (DPPLL_24880). Alternatively: Nitrate + Hydroquinone <=> Nitrite + Quinone + H2O (R09497, EC 1.7.5.1). Catalysed by nitrate reductase / nitrite oxidoreductase, alpha subunit: narG; nitrate reductase / nitrite oxidoreductase, beta subunit: DPPLL_24860; nitrate reductase gamma subunit: narI.
(2) Nitrite => Ammonia. Ammonia + 2 H2O + 6 Ferricytochrome c <=> Nitrite + 6 Ferrocytochrome c + 6 H+ (R05712, EC 1.7.2.2). Catalysed by nitrite reductase (cytochrome c-552): DPPLL_00260, DPPLL_09210; cytochrome c nitrite reductase small subunit: DPPLL_00270.

Further reactions:
  Nitric oxide => Nitrous oxide. 2 Nitric oxide + 2 Ferrocytochrome c + 2 H+ <=> Nitrous oxide + 2 Ferricytochrome c + H2O (R00294, EC 1.7.2.5). Catalysed by nitric oxide reductase subunit B: DPPLL_24790, norB (DPPLL_32710).
  Carbamoyl phosphate => Carbamate. ATP + Carbamate <=> ADP + Carbamoyl phosphate (R01395, EC 2.7.2.2). Catalysed by carbamate kinase: DPPLL_23060.
  Ammonia => L-Glutamine. ATP + L-Glutamate + Ammonia <=> ADP + Orthophosphate + L-Glutamine (R00253, EC 6.3.1.2). Catalysed by glutamine synthetase: glnA_1 (DPPLL_20760), glnA_2 (DPPLL_28000), DPPLL_28320.
  L-Glutamate <=> Ammonia. L-Glutamate + NADP+ + H2O <=> 2-Oxoglutarate + Ammonia + NADPH + H+ (R00248, EC 1.4.1.13, 1.4.1.4). Catalysed by glutamate dehydrogenase (NADP+): gdhA_1 (DPPLL_31730), gdhA_2 (DPPLL_32740); glutamate synthase (NADPH) large chain: DPPLL_21670, gltB (DPPLL_28920); glutamate synthase (NADPH) small chain: gltA_3 (DPPLL_26930), gltD (DPPLL_28910).
  L-Glutamine => L-Glutamate. 2 L-Glutamate + NADP+ <=> L-Glutamine + 2-Oxoglutarate + NADPH + H+ (R00114, EC 1.4.1.13). Catalysed by glutamate synthase (NADPH) large chain: DPPLL_21670, gltB; glutamate synthase (NADPH) small chain: gltA_3, gltD.
  CO2 => HCO3-. HCO3- + H+ <=> CO2 + H2O (R10092, EC 4.2.1.1). Catalysed by carbonic anhydrase: ecaB (DPPLL_25280); carbonic anhydrase: DPPLL_34800.
  Hydroxylamine => Ammonia. Ammonia + NAD+ + H2O <=> Hydroxylamine + NADH + H+ (R00143, EC 1.7.99.1). Catalysed by hydroxylamine reductase: DPPLL_19490, hcp (DPPLL_24780).
  2-Nitropropane => Nitrite. Ethylnitronate + Oxygen + Reduced FMN <=> Acetaldehyde + Nitrite + FMN + H2O (R00025, EC 1.13.12.16). Catalysed by nitronate monooxygenase: DPPLL_37450.
  Nitrile => Ammonia. Nitrile + 2 H2O <=> Carboxylate + Ammonia (R00540, EC 3.5.5.1). Catalysed by nitrilase: DPPLL_04100.

Modules complete in this genome:
  Dissimilatory nitrate reduction, nitrate => ammonia (M00530)
